2725493.3 (emmamglass/ProbioticsAndWomensHealth): Nitrotoluene degradation
Organism: Brevundimonas huaxiensis
3 reactions and 1 gene.
The model file names no subsystems; reactions are grouped by the subsystem or pathway that their identifiers have in BiGG, VMH, KEGG or MetaCyc, so a group may be only a fragment of its pathway.
Identifiers like bmur:ABE28_004020 are KEGG genes, often of other species, which seem to stand in for this genome's matching genes.

- Trinitrotoluene + 2 NADPH + 2 H+ ⇌ 4-Hydroxylamino-2,6-dinitrotoluene + H2O + 2 NADP in the cytosol. rxn07804 (EC 1.-.-.-), encoded by bmur:ABE28_004020.
- 2 NADH + 2 H+ + Trinitrotoluene ⇌ H2O + 2 NAD + 4-Hydroxylamino-2,6-dinitrotoluene in the cytosol. rxn07807 (EC 1.-.-.-), encoded by bmur:ABE28_004020.
- 2 NADH + 2 H+ + Trinitrotoluene ⇌ 2-Hydroxylamino-4,6-dinitrotoluene + H2O + 2 NAD in the cytosol. rxn07832 (EC 1.-.-.-), encoded by bmur:ABE28_004020.